Succinyl-CoA degradation in Amblyomma triste

Class: Ketone metabolism. Proteins placed by automatic annotation (unreviewed entries).

Sub-pathway: acetoacetyl-CoA from succinyl-CoA
Step 1 of 1: 3-oxoacid CoA-transferase (EC 2.8.3.5). Genes: A0A023GKY2
  a 3-oxo acid + succinyl-CoA = a 3-oxoacyl-CoA + succinate [RHEA:24564]
